Organism: Medicago truncatula
Source: MapMan bin assignment (PLAZA 5.0)

Genes assigned to this bin (1):
- Medtr4g083360

MapMan bin: Protein modification > glycosylation > N-linked glycosylation > complex N-glycan maturation > class-II glucosidase II heterodimer > subunit beta
Identifier: 18.1.1.6.2.2
Parent bin: Protein modification > glycosylation > N-linked glycosylation > complex N-glycan maturation > class-II glucosidase II heterodimer
